A KEGG organism pathway
Organism: Xenorhabdus budapestensis (Prokaryotes > Bacteria > Enterobacteria > Xenorhabdus)
Genes are placed on KEGG's reference pathway by orthology. The organism may not use every step.

Interactions and regulation (reference wiring, genes placed by orthology):
  HGO23_03625 [ompF]/HGO23_12280 [ompF] activates beta-Lactam antibiotics.
  beta-Lactam antibiotics inhibits mrcA, mrdA, HGO23_15545 [ftsI] and the complex of HGO23_13590 [acrB]/HGO23_16035 [acrB] + HGO23_13585 [acrA]/HGO23_16030 [acrA] + tolC/HGO23_10135 [tolC].
  beta-Lactam antibiotics indirectly activates ampG and oppA group (oppA, oppB, oppC, oppF, HGO23_03645 [oppA], HGO23_09435 [oppA], HGO23_09585 [oppA], HGO23_09605 [oppD]).
  oppA group indirectly activates nagZ.
  ampG indirectly activates nagZ.
  bla inhibits beta-Lactam antibiotics.

Genes:
  HGO23_03625: porin [K09476]
  HGO23_12280: porin [K09476]
  ampG (HGO23_16145): muropeptide MFS transporter AmpG [K08218]
  nagZ (HGO23_08400): beta-N-acetylhexosaminidase [K01207; EC 3.2.1.52]
  HGO23_03645: oligopeptide ABC transporter substrate-binding protein OppA [K15580]
  HGO23_09435: peptide ABC transporter substrate-binding protein [K15580]
  HGO23_09585: oligopeptide ABC transporter substrate-binding protein OppA [K15580]
  oppA (HGO23_09590): oligopeptide ABC transporter substrate-binding protein OppA [K15580]
  oppB (HGO23_09595): oligopeptide ABC transporter permease OppB [K15581]
  oppC (HGO23_09600): oligopeptide ABC transporter permease OppC [K15582]
  HGO23_09605: ABC transporter ATP-binding protein [K15583]
  oppF (HGO23_09610): murein tripeptide/oligopeptide ABC transporter ATP binding protein OppF [K10823]
  bla (HGO23_09815): class A beta-lactamase [K17836; EC 3.5.2.6]
  HGO23_13585: efflux RND transporter periplasmic adaptor subunit [K03585]
  HGO23_16030: efflux RND transporter periplasmic adaptor subunit [K03585]
  HGO23_13590: efflux RND transporter permease subunit [K18138]
  HGO23_16035: efflux RND transporter permease subunit [K18138]
  HGO23_10135: TolC family protein [K12340]
  tolC (HGO23_17045): outer membrane channel protein TolC [K12340]
  mrcA (HGO23_00375): peptidoglycan glycosyltransferase/peptidoglycan DD-transpeptidase MrcA [K05366; EC 2.4.99.28, 3.4.16.4]
  mrdA (HGO23_13765): peptidoglycan DD-transpeptidase MrdA [K05515; EC 3.4.16.4]
  HGO23_15545: peptidoglycan glycosyltransferase FtsI [K03587; EC 3.4.16.4]

The pathway described above: beta-Lactam resistance - Xenorhabdus budapestensis
KEGG pathway xbu01501
Class: Human Diseases > Drug resistance: antimicrobial

The beta-lactam antibiotics are the most widely used group of antibiotics, which exert their effect by interfering with the structural crosslinking of peptidoglycans in bacterial cell walls. Over the past decades, a rapid increase in the number of beta-lactam-resistant clinical isolates is observed. Bacterial resistance to beta-lactam antibiotics can be achieved by any of the following strategies: producing inactivating enzymes called beta-lactamases, altering the beta-lactam targets of penicillin-binding proteins (PBPs), reducing transport of beta-lactams into the periplasmic space via changes in porins, and using the mechanisms for exclusion of beta-lactams by way of efflux pumps. Resistance may result from intrinsic properties of organisms, through gene mutations, and through plasmid- and transposon-specified genes.
